Aromatic amino acid biosynthesis in Nitrospirillum amazonense CBAmc

Genome GCF_000730165.1 (Alphaproteobacteria); 17 of 23 orthologous groups present.

- AroG2, 3-deoxy-D-arabino-heptulosonate 7-phosphate (DAHP) synthase (COG3200; EC 2.5.1.54): Y958_RS20945 (WP_088873804.1, 464 aa)
  D-erythrose 4-phosphate + phosphoenolpyruvate + H2O = 7-phospho-2-dehydro-3-deoxy-D-arabino-heptonate + phosphate
- AroB, 3-dehydroquinate synthetase (COG0337; EC 4.2.3.4): Y958_RS01145 (WP_088870576.1, 389 aa)
  7-phospho-2-dehydro-3-deoxy-D-arabino-heptonate = 3-dehydroquinate + phosphate
- AroQ, 3-dehydroquinate dehydratase (COG0757; EC 4.2.1.10): Y958_RS14040 (WP_088872724.1, 152 aa)
  3-dehydroquinate = 3-dehydroshikimate + H2O
- AroE, Shikimate 5-dehydrogenase (COG0169; EC 1.1.1.25): Y958_RS00205 (WP_088870430.1, 283 aa)
  shikimate + NADP(+) = 3-dehydroshikimate + NADPH + H(+)
- AroK, Shikimate kinase (COG0703; EC 2.7.1.71): Y958_RS01150 (WP_088870577.1, 198 aa)
  shikimate + ATP = 3-phosphoshikimate + ADP + H(+)
- AroA, 5-enolpyruvylshikimate-3-phosphate synthase (COG0128; EC 2.5.1.19): Y958_RS12570 (WP_088872245.1, 444 aa), Y958_RS14390 (WP_088872780.1, 421 aa)
  3-phosphoshikimate + phosphoenolpyruvate = 5-O-(1-carboxyvinyl)-3-phosphoshikimate + phosphate
- AroC, Chorismate synthase (COG0082; EC 4.2.3.5): Y958_RS03625 (WP_088870941.1, 359 aa)
  5-O-(1-carboxyvinyl)-3-phosphoshikimate = chorismate + phosphate
- PheA, Chorismate mutase (COG1605; EC 5.4.99.5): Y958_RS11320 (WP_088872059.1, 287 aa), Y958_RS20900 (WP_088873795.1, 105 aa), Y958_RS28860 (WP_145727917.1, 194 aa)
  chorismate = prephenate
- PheA2, Prephenate dehydratase (COG0077; EC 4.2.1.51): Y958_RS01800 (WP_004272373.1, 290 aa)
  prephenate + H(+) = 3-phenylpyruvate + CO2 + H2O
- TyrA, Prephenate dehydrogenase (COG0287; EC 1.3.1.12): Y958_RS11310 (WP_088872057.1, 296 aa)
  prephenate + NAD(+) = 3-(4-hydroxyphenyl)pyruvate + CO2 + NADH
- TrpE, Anthranilate/para-aminobenzoate synthases component I (COG0147): Y958_RS03605 (WP_088870937.1, 490 aa), Y958_RS07960 (WP_088871577.1, 508 aa)
- PabA, Anthranilate/para-aminobenzoate synthase component II (glutamine amidotransferase) (COG0512): Y958_RS07985 (WP_088871582.1, 207 aa)
- TrpD, Anthranilate phosphoribosyltransferase glycosyltransferase domain (COG0547; EC 2.4.2.18): Y958_RS07990 (WP_088871583.1, 358 aa), Y958_RS16140 (WP_088873051.1, 325 aa)
  N-(5-phospho-beta-D-ribosyl)anthranilate + diphosphate = 5-phospho-alpha-D-ribose 1-diphosphate + anthranilate
- TrpF, Phosphoribosylanthranilate isomerase (COG0135; EC 5.3.1.24): Y958_RS13305 (WP_088872345.1, 213 aa)
  N-(5-phospho-beta-D-ribosyl)anthranilate = 1-(2-carboxyphenylamino)-1-deoxy-D-ribulose 5-phosphate
- TrpC, Indole-3-glycerol phosphate synthase (COG0134; EC 4.1.1.48): Y958_RS07995 (WP_088871584.1, 271 aa)
  1-(2-carboxyphenylamino)-1-deoxy-D-ribulose 5-phosphate + H(+) = (1S,2R)-1-C-(indol-3-yl)glycerol 3-phosphate + CO2 + H2O
- TrpA, Tryptophan synthase alpha chain (COG0159; EC 4.2.1.20): Y958_RS13425 (WP_088872365.1, 278 aa)
  (1S,2R)-1-C-(indol-3-yl)glycerol 3-phosphate + L-serine = D-glyceraldehyde 3-phosphate + L-tryptophan + H2O
- TrpB, Tryptophan synthase beta chain (COG0133; EC 4.2.1.20): Y958_RS13430 (WP_088872366.1, 402 aa)
  (1S,2R)-1-C-(indol-3-yl)glycerol 3-phosphate + L-serine = D-glyceraldehyde 3-phosphate + L-tryptophan + H2O
Not found in this genome: AroGA (COG2876), AroG1 (COG0722), AroD (COG0710), AroK2 (COG1685), AroH (COG4401), TrpB2 (COG1350)
